Methylglyoxal degradation in Pseudooceanicola batsensis HTCC2597

Class: Secondary metabolite metabolism. Proteins placed by automatic annotation (unreviewed entries).

Sub-pathway: (R)-lactate from methylglyoxal
Step 2 of 2: hydroxyacylglutathione hydrolase (EC 3.1.2.6). Genes: gloB (OB2597_09194, A3TUW1)
  an S-(2-hydroxyacyl)glutathione + H2O = a 2-hydroxy carboxylate + glutathione + H(+) [RHEA:21864]
